Lipoate biosynthesis in Piscinibacter XHJ-5

Genome GCF_029855045.1 (Betaproteobacteria); 2 of 3 orthologous groups present.

- LipA, Lipoate synthase (COG0320; EC 2.8.1.8): P7V53_RS29240 (WP_280152997.1, 331 aa)
- LipB, Lipoate-protein ligase B (COG0321; EC 2.3.1.181): P7V53_RS29245 (WP_280156644.1, 214 aa)
Not found in this genome: LplA (COG0095)
